Organism: Thermobispora bispora DSM 43833. Proteins placed by automatic annotation (unreviewed entries).

Sub-pathway: protein N(6)-(lipoyl)lysine from octanoyl-[acyl-carrier-protein]
Step 1 of 2: lipoyl(octanoyl) transferase (EC 2.3.1.181). Genes: lipB (Tbis_0368, D6Y444), lipB (Tbis_1267, D6Y966)
  octanoyl-[ACP] + L-lysyl-[protein] = N(6)-octanoyl-L-lysyl-[protein] + holo-[ACP] + H(+) [RHEA:17665]
Step 2 of 2: lipoyl synthase (EC 2.8.1.8). Genes: lipA (Tbis_1266, D6Y965)
  [[Fe-S] cluster scaffold protein carrying a second [4Fe-4S](2+) cluster] + N(6)-octanoyl-L-lysyl-[protein] + 2 oxidized [2Fe-2S]-[ferredoxin] + 2 S-adenosyl-L-methionine + 4 H(+) = [[Fe-S] cluster scaffold protein] + N(6)-[(R)-dihydrolipoyl]-L-lysyl-[protein] + 4 Fe(3+) + 2 hydrogen sulfide + 2 5'-deoxyadenosine + 2 L-methionine + 2 reduced [2Fe-2S]-[ferredoxin] [RHEA:16585]

Pathway: protein lipoylation via endogenous pathway (protein modification) in Thermobispora bispora DSM 43833.
